A KEGG organism pathway
Organism: Noviherbaspirillum sp. UKPF54 (Prokaryotes > Bacteria > Betaproteobacteria > Noviherbaspirillum)
Genes are placed on KEGG's reference pathway by orthology. The organism may not use every step.

## Reactions
  Cyclohexane-1-carboxylate => trans-4-Hydroxycyclohexanecarboxylate. Cyclohexane-1-carboxylate + 2 Reduced ferredoxin + Oxygen + 2 H+ <=> trans-4-Hydroxycyclohexanecarboxylate + 2 Oxidized ferredoxin + H2O (R13327, EC 1.14.15.40). Catalysed by ferredoxin, 2Fe-2S: fdx (FAY22_04980).
  2-Hydroxy-2,4-pentadienoate => 4-Hydroxy-2-oxopentanoate. 2-Hydroxy-2,4-pentadienoate + H2O <=> 4-Hydroxy-2-oxopentanoate (R02601, EC 4.2.1.80). Catalysed by 2-keto-4-pentenoate hydratase: FAY22_21570.
  3-Oxoadipyl-CoA => Succinyl-CoA + Acetyl-CoA. Succinyl-CoA + Acetyl-CoA <=> CoA + 3-Oxoadipyl-CoA (R00829, EC 2.3.1.16). Catalysed by acetyl-CoA acyltransferase: FAY22_14270.
  2-Carboxy-2,5-dihydro-5-oxofuran-2-acetate <=> 2-Oxo-2,3-dihydrofuran-5-acetate. 2-Carboxy-2,5-dihydro-5-oxofuran-2-acetate <=> 2-Oxo-2,3-dihydrofuran-5-acetate + CO2 (R03470, EC 4.1.1.44). Catalysed by 4-carboxymuconolactone decarboxylase: FAY22_04280, FAY22_16840, FAY22_18475.
  3-Hydroxypimeloyl-CoA => 3-Oxopimeloyl-CoA. 3-Hydroxypimeloyl-CoA + NAD+ <=> 3-Oxopimeloyl-CoA + NADH + H+ (R05305, EC 1.1.1.35). Catalysed by 3-hydroxyacyl-CoA dehydrogenase / enoyl-CoA hydratase / 3-hydroxybutyryl-CoA epimerase: FAY22_18370; 3-hydroxyacyl-CoA dehydrogenase: FAY22_07510, FAY22_14275.
  3-Oxopimeloyl-CoA => Glutaryl-CoA. 3-Oxopimeloyl-CoA + CoA <=> Glutaryl-CoA + Acetyl-CoA (R05586, EC 2.3.1.16). Catalysed by acetyl-CoA acyltransferase: FAY22_14270.
  Glutaryl-CoA => Crotonoyl-CoA. Glutaryl-CoA + Electron-transferring flavoprotein <=> Crotonoyl-CoA + Reduced electron-transferring flavoprotein + CO2 (R02488, EC 1.3.8.6). Catalysed by glutaryl-CoA dehydrogenase: FAY22_12310, FAY22_01105, FAY22_12800.
  Crotonoyl-CoA => (S)-3-Hydroxybutanoyl-CoA. (S)-3-Hydroxybutanoyl-CoA <=> Crotonoyl-CoA + H2O (R03026, EC 4.2.1.17). Catalysed by enoyl-CoA hydratase: FAY22_07885, FAY22_21280; 3-hydroxyacyl-CoA dehydrogenase / enoyl-CoA hydratase / 3-hydroxybutyryl-CoA epimerase: FAY22_18370.
  (S)-3-Hydroxybutanoyl-CoA => Acetoacetyl-CoA. (S)-3-Hydroxybutanoyl-CoA + NADP+ <=> Acetoacetyl-CoA + NADPH + H+ (R01976, EC 1.1.1.157). Catalysed by 3-hydroxybutyryl-CoA dehydrogenase: FAY22_01115.
  Acetoacetyl-CoA => Acetyl-CoA. 2 Acetyl-CoA <=> CoA + Acetoacetyl-CoA (R00238, EC 2.3.1.16, 2.3.1.9). Catalysed by acetyl-CoA C-acetyltransferase: FAY22_19705, FAY22_18365, FAY22_15600, FAY22_06510, FAY22_01185, FAY22_07895; acetyl-CoA acyltransferase: FAY22_14270.

Name of this pathway: Benzoate degradation - Noviherbaspirillum sp. UKPF54
KEGG pathway nok00362
Class: Metabolism > Xenobiotics biodegradation and metabolism
